L-homocysteine biosynthesis in Arenibacter echinorum

Class: Amino-acid biosynthesis. Proteins placed by automatic annotation (unreviewed entries).

Sub-pathway: L-homocysteine from S-adenosyl-L-homocysteine
Step 1 of 1: adenosylhomocysteinase (EC 3.13.2.1). Genes: ahcY (LV92_00890, A0A327RA05)
  S-adenosyl-L-homocysteine + H2O = L-homocysteine + adenosine [RHEA:21708]
